A KEGG organism pathway
Organism: Paracoccus liaowanqingii (Prokaryotes > Bacteria > Alphaproteobacteria > Paracoccus)
Genes are placed on KEGG's reference pathway by orthology. The organism may not use every step.
Only part of this genome's gene assignments is listed here.

Reactions
  UDP-glucose => UDP-glucuronate. UDP-glucose + H2O + 2 NAD+ <=> UDP-glucuronate + 2 NADH + 2 H+ (R00286, EC 1.1.1.22). Catalysed by UDPglucose 6-dehydrogenase: E4191_16695, E4191_21015.
  L-Galactose => L-Galactono-1,4-lactone. L-Galactose + NAD+ <=> L-Galactono-1,4-lactone + NADH + H+ (R07675, EC 1.1.1.122). Catalysed by D-threo-aldose 1-dehydrogenase: E4191_20785.
  D-Glucuronolactone <=> D-Glucarate. D-Glucuronolactone + NAD+ + 2 H2O <=> D-Glucarate + NADH + H+ (R02957, EC 1.2.1.3). Catalysed by aldehyde dehydrogenase (NAD+): E4191_01375, E4191_03015, E4191_20270.
  5-Dehydro-4-deoxy-D-glucarate <=> 2,5-Dioxopentanoate. 5-Dehydro-4-deoxy-D-glucarate <=> 2,5-Dioxopentanoate + H2O + CO2 (R02279, EC 4.2.1.41). Catalysed by 5-dehydro-4-deoxyglucarate dehydratase: E4191_18160.
  2,5-Dioxopentanoate <=> 2-Oxoglutarate. 2,5-Dioxopentanoate + NADP+ + H2O <=> 2-Oxoglutarate + NADPH + H+ (R00264, EC 1.2.1.26, 1.2.1.3). Catalysed by aldehyde dehydrogenase (NAD+): E4191_01375, E4191_03015, E4191_20270; 2,5-dioxopentanoate dehydrogenase: E4191_18095, E4191_18165, E4191_18490.
  L-Arabinonate <=> 2-Dehydro-3-deoxy-L-arabinonate. L-Arabinonate <=> 2-Dehydro-3-deoxy-L-arabinonate + H2O (R02522, EC 4.2.1.25). Catalysed by L-arabonate dehydrase: E4191_18500.
  D-Galactarate <=> 5-Dehydro-4-deoxy-D-glucarate. D-Galactarate <=> 5-Dehydro-4-deoxy-D-glucarate + H2O (R05608, EC 4.2.1.42). Catalysed by L-talarate/galactarate dehydratase: E4191_18145.

Name of this pathway: Ascorbate and aldarate metabolism - Paracoccus liaowanqingii
KEGG pathway plia00053
Class: Metabolism > Carbohydrate metabolism
